Organism: Homo sapiens
Evidence: text mining, prediction, high-throughput screens or automatic expansion of pathway diagrams; not curated as such by hand

Text-mined or predicted regulation:
- Transcription factors without a cited paper, each regulates transcription of [this gene product]: CTCF [PAZAR, DoRothEA confidence D]; ETS2, ETV4 [RegNetwork, TRED, DoRothEA confidence D]

Target: SURF2
Identifier: Q15527
Protein name: Surfeit locus protein 2